Organism: Corynebacterium hylobatis. Proteins placed by automatic annotation (unreviewed entries).

Member: glycine hydroxymethyltransferase (EC 2.1.2.1). Genes: glyA (EAH68_02225, A0A3S0BI28)
  (6R)-5,10-methylene-5,6,7,8-tetrahydrofolate + glycine + H2O = (6S)-5,6,7,8-tetrahydrofolate + L-serine [RHEA:15481]
Member: methylenetetrahydrofolate reductase (NADH) (EC 1.5.1.54); methylenetetrahydrofolate reductase [NAD(P)H] (EC 1.5.1.20). Genes: EAH68_10545 (A0A3R9ZI24)
  (6S)-5-methyl-5,6,7,8-tetrahydrofolate + NAD(+) = (6R)-5,10-methylene-5,6,7,8-tetrahydrofolate + NADH + H(+) [RHEA:19821]
Member: formate--tetrahydrofolate ligase (EC 6.3.4.3). Genes: fhs (EAH68_07375, A0A430HY44)
  (6S)-5,6,7,8-tetrahydrofolate + formate + ATP = (6R)-10-formyltetrahydrofolate + ADP + phosphate [RHEA:20221]
Member: methylenetetrahydrofolate dehydrogenase (NADP(+)) (EC 1.5.1.5); methenyltetrahydrofolate cyclohydrolase (EC 3.5.4.9). Genes: folD (EAH68_04125, A0A3R9ZJI0)
  (6R)-5,10-methylene-5,6,7,8-tetrahydrofolate + NADP(+) = (6R)-5,10-methenyltetrahydrofolate + NADPH [RHEA:22812]
  (6R)-5,10-methenyltetrahydrofolate + H2O = (6R)-10-formyltetrahydrofolate + H(+) [RHEA:23700]

Pathway: tetrahydrofolate interconversion (one-carbon metabolism) in Corynebacterium hylobatis.
